Pathway: Peptidoglycan biosynthesis - Streptomyces paludis
KEGG pathway spad00550
Organism: Streptomyces paludis (Prokaryotes > Bacteria > Actinomycetota > Streptomyces)
Genes are placed on KEGG's reference pathway by orthology. The organism may not use every step.
Only part of this genome's gene assignments is listed here.
Class: Metabolism > Glycan biosynthesis and metabolism

[Reactions]
- UDP-N-acetyl-alpha-D-glucosamine => UDP-N-acetyl-3-(1-carboxyvinyl)-D-glucosamine. Phosphoenolpyruvate + UDP-N-acetyl-alpha-D-glucosamine <=> UDP-N-acetyl-3-(1-carboxyvinyl)-D-glucosamine + Orthophosphate (R00660, EC 2.5.1.7). Catalysed by UDP-N-acetylglucosamine 1-carboxyvinyltransferase: murA (DVK44_10800), DVK44_28310.
- UDP-N-acetyl-3-(1-carboxyvinyl)-D-glucosamine => UDP-N-acetylmuramate. UDP-N-acetylmuramate + NAD+ <=> UDP-N-acetyl-3-(1-carboxyvinyl)-D-glucosamine + NADH + H+ (R03191, EC 1.3.1.98). Catalysed by UDP-N-acetylmuramate dehydrogenase: DVK44_12180.
- UDP-N-acetylmuramate => UDP-N-acetylmuramoyl-L-alanine. ATP + UDP-N-acetylmuramate + L-Alanine <=> ADP + Orthophosphate + UDP-N-acetylmuramoyl-L-alanine (R03193, EC 6.3.2.8). Catalysed by UDP-N-acetylmuramate--alanine ligase: DVK44_28575.
- UDP-N-acetylmuramoyl-L-alanine => UDP-N-acetylmuramoyl-L-alanyl-D-glutamate. ATP + UDP-N-acetylmuramoyl-L-alanine + D-Glutamate <=> ADP + Orthophosphate + UDP-N-acetylmuramoyl-L-alanyl-D-glutamate (R02783, EC 6.3.2.9). Catalysed by UDP-N-acetylmuramoylalanine--D-glutamate ligase: DVK44_06380.
- UDP-N-acetylmuramoyl-L-alanyl-gamma-D-glutamyl-L-lysine + D-Alanyl-D-alanine => UDPMurNAc(oyl-L-Ala-D-gamma-Glu-L-Lys-D-Ala-D-Ala). ATP + UDP-N-acetylmuramoyl-L-alanyl-gamma-D-glutamyl-L-lysine + D-Alanyl-D-alanine <=> ADP + Orthophosphate + UDPMurNAc(oyl-L-Ala-D-gamma-Glu-L-Lys-D-Ala-D-Ala) (R04573, EC 6.3.2.10). Catalysed by UDP-N-acetylmuramoyl-tripeptide--D-alanyl-D-alanine ligase: DVK44_06390.
- UDPMurNAc(oyl-L-Ala-D-gamma-Glu-L-Lys-D-Ala-D-Ala) + di-trans,poly-cis-Undecaprenyl phosphate => MurAc(oyl-L-Ala-D-gamma-Glu-L-Lys-D-Ala-D-Ala)-diphospho-undecaprenol. UDPMurNAc(oyl-L-Ala-D-gamma-Glu-L-Lys-D-Ala-D-Ala) + di-trans,poly-cis-Undecaprenyl phosphate <=> UMP + MurAc(oyl-L-Ala-D-gamma-Glu-L-Lys-D-Ala-D-Ala)-diphospho-undecaprenol (R05629, EC 2.7.8.13). Catalysed by phospho-N-acetylmuramoyl-pentapeptide-transferase: DVK44_06385.
- MurAc(oyl-L-Ala-D-gamma-Glu-L-Lys-D-Ala-D-Ala)-diphospho-undecaprenol => Undecaprenyl-diphospho-N-acetylmuramoyl-(N-acetylglucosamine)-L-alanyl-gamma-D-glutamyl-L-lysyl-D-alanyl-D-alanine. MurAc(oyl-L-Ala-D-gamma-Glu-L-Lys-D-Ala-D-Ala)-diphospho-undecaprenol + UDP-N-acetyl-alpha-D-glucosamine <=> Undecaprenyl-diphospho-N-acetylmuramoyl-(N-acetylglucosamine)-L-alanyl-gamma-D-glutamyl-L-lysyl-D-alanyl-D-alanine + UDP (R05662, EC 2.4.1.227). Catalysed by UDP-N-acetylglucosamine--N-acetylmuramyl-(pentapeptide) pyrophosphoryl-undecaprenol N-acetylglucosamine transferase: murG (DVK44_06370).
- Undecaprenyl-diphospho-N-acetylmuramoyl-(N-acetylglucosamine)-L-alanyl-gamma-D-glutamyl-L-lysyl-D-alanyl-D-alanine => Undecaprenyl-diphospho-N-acetylmuramoyl-(N-acetylglucosamine)-L-alanyl-D-isoglutaminyl-L-lysyl-D-alanyl-D-alanine. ATP + Undecaprenyl-diphospho-N-acetylmuramoyl-(N-acetylglucosamine)-L-alanyl-gamma-D-glutamyl-L-lysyl-D-alanyl-D-alanine + Ammonia <=> ADP + Orthophosphate + Undecaprenyl-diphospho-N-acetylmuramoyl-(N-acetylglucosamine)-L-alanyl-D-isoglutaminyl-L-lysyl-D-alanyl-D-alanine (R05030, EC 6.3.5.13). Catalysed by lipid II isoglutaminyl synthase (glutamine-hydrolysing): DVK44_01940; lipid II isoglutaminyl synthase (glutamine-hydrolysing): DVK44_01935.
- UDP-N-acetylmuramoyl-L-alanyl-D-glutamate => UDP-N-acetylmuramoyl-L-alanyl-gamma-D-glutamyl-meso-2,6-diaminopimelate. ATP + UDP-N-acetylmuramoyl-L-alanyl-D-glutamate + meso-2,6-Diaminoheptanedioate <=> ADP + Orthophosphate + UDP-N-acetylmuramoyl-L-alanyl-gamma-D-glutamyl-meso-2,6-diaminopimelate (R02788, EC 6.3.2.13). Catalysed by UDP-N-acetylmuramoyl-L-alanyl-D-glutamate--2,6-diaminopimelate ligase: DVK44_06395, DVK44_34995.
- UDP-N-acetylmuramoyl-L-alanyl-gamma-D-glutamyl-meso-2,6-diaminopimelate + D-Alanyl-D-alanine => UDP-N-acetylmuramoyl-L-alanyl-D-glutamyl-6-carboxy-L-lysyl-D-alanyl-D-alanine. ATP + UDP-N-acetylmuramoyl-L-alanyl-gamma-D-glutamyl-meso-2,6-diaminopimelate + D-Alanyl-D-alanine <=> ADP + Orthophosphate + UDP-N-acetylmuramoyl-L-alanyl-D-glutamyl-6-carboxy-L-lysyl-D-alanyl-D-alanine (R04617, EC 6.3.2.10). Catalysed by UDP-N-acetylmuramoyl-tripeptide--D-alanyl-D-alanine ligase: DVK44_06390.
- UDP-N-acetylmuramoyl-L-alanyl-D-glutamyl-6-carboxy-L-lysyl-D-alanyl-D-alanine + di-trans,poly-cis-Undecaprenyl phosphate => Undecaprenyl-diphospho-N-acetylmuramoyl-L-alanyl-D-glutamyl-meso-2,6-diaminopimeloyl-D-alanyl-D-alanine. UDP-N-acetylmuramoyl-L-alanyl-D-glutamyl-6-carboxy-L-lysyl-D-alanyl-D-alanine + di-trans,poly-cis-Undecaprenyl phosphate <=> UMP + Undecaprenyl-diphospho-N-acetylmuramoyl-L-alanyl-D-glutamyl-meso-2,6-diaminopimeloyl-D-alanyl-D-alanine (R05630, EC 2.7.8.13). Catalysed by phospho-N-acetylmuramoyl-pentapeptide-transferase: DVK44_06385.
- Undecaprenyl-diphospho-N-acetylmuramoyl-L-alanyl-D-glutamyl-meso-2,6-diaminopimeloyl-D-alanyl-D-alanine => Undecaprenyl-diphospho-N-acetylmuramoyl-(N-acetylglucosamine)-L-alanyl-D-glutamyl-meso-2,6-diaminopimeloyl-D-alanyl-D-alanine. Undecaprenyl-diphospho-N-acetylmuramoyl-L-alanyl-D-glutamyl-meso-2,6-diaminopimeloyl-D-alanyl-D-alanine + UDP-N-acetyl-alpha-D-glucosamine <=> Undecaprenyl-diphospho-N-acetylmuramoyl-(N-acetylglucosamine)-L-alanyl-D-glutamyl-meso-2,6-diaminopimeloyl-D-alanyl-D-alanine + UDP (R05032, EC 2.4.1.227). Catalysed by UDP-N-acetylglucosamine--N-acetylmuramyl-(pentapeptide) pyrophosphoryl-undecaprenol N-acetylglucosamine transferase: murG.
- UDP-N-acetyl-3-(1-carboxyvinyl)-D-glucosamine => UDP-N-acetylmuramate. UDP-N-acetylmuramate + NADP+ <=> UDP-N-acetyl-3-(1-carboxyvinyl)-D-glucosamine + NADPH + H+ (R03192, EC 1.3.1.98). Catalysed by UDP-N-acetylmuramate dehydrogenase: DVK44_12180.
- D-Alanine <=> D-Alanyl-D-alanine. ATP + 2 D-Alanine <=> ADP + Orthophosphate + D-Alanyl-D-alanine (R01150, EC 6.3.2.4). Catalysed by D-alanine-D-alanine ligase: DVK44_25775.
- trans,trans-Farnesyl diphosphate => di-trans,poly-cis-Undecaprenyl diphosphate. trans,trans-Farnesyl diphosphate + 8 Isopentenyl diphosphate <=> di-trans,poly-cis-Undecaprenyl diphosphate + 8 Diphosphate (R06447, EC 2.5.1.31). Catalysed by undecaprenyl diphosphate synthase: DVK44_08680.
- di-trans,poly-cis-Undecaprenyl diphosphate => di-trans,poly-cis-Undecaprenyl phosphate. di-trans,poly-cis-Undecaprenyl diphosphate + H2O <=> di-trans,poly-cis-Undecaprenyl phosphate + Orthophosphate (R05627, EC 3.6.1.27). Catalysed by undecaprenyl-diphosphatase: DVK44_02360; undecaprenyl-diphosphatase: DVK44_14525.

[Other genes on the map]
- DVK44_06400: penicillin-binding protein 2 [K03587; EC 3.4.16.4]
- DVK44_15905: FtsW/RodA/SpoVE family cell cycle protein [K03588; EC 2.4.99.28]
- DVK44_24280: FtsW/RodA/SpoVE family cell cycle protein [K03588; EC 2.4.99.28]
- DVK44_05395: penicillin-binding protein 2 [K05364]
- DVK44_24275: penicillin-binding protein 2 [K05364]
- DVK44_22940: penicillin-binding protein [K05366; EC 2.4.99.28, 3.4.16.4]
- mrdA (DVK44_09130): penicillin-binding protein 2 [K05515; EC 3.4.16.4]
- DVK44_16120: D-alanyl-D-alanine carboxypeptidase [K07258; EC 3.4.16.4]
- DVK44_20025: D-alanyl-D-alanine carboxypeptidase [K07258; EC 3.4.16.4]
- DVK44_21735: D-alanyl-D-alanine carboxypeptidase [K07258; EC 3.4.16.4]
- DVK44_30410: D-alanyl-D-alanine carboxypeptidase [K07258; EC 3.4.16.4]
- dacB (DVK44_13390): D-alanyl-D-alanine carboxypeptidase/D-alanyl-D-alanine-endopeptidase [K07259; EC 3.4.16.4, 3.4.21.-]
